5'-deoxyadenosine degradation II in Paragemmobacter aquarius
Subsystem of Gemmobacter-aquarius (paromita98/RECONSTRUCTION-OF-GENOME-SCALE-METABOLIC-MODEL), a genome-scale metabolic model of Paragemmobacter aquarius. It holds 5 reactions and 2 genes.

reaction | equation | compartment | EC | gene rule | PMID
rxn02894_c0: ATP:S5-methyl-5-thio-D-ribose 1-phosphotransferase | ATP + 5-Methylthio-D-ribose → H+ + ADP + methylthioribose-1-phosphate | cytosol | 2.7.1.100 | NZ_CP028918_1_1263967_1265106 | -
rxn03057_c0: 5-Methylthio-5-deoxy-D-ribose-1-phosphate ketol-isomerase | methylthioribose-1-phosphate ⇌ methylthioribulose-1-phosphate | cytosol | 5.3.1.23 | NZ_CP028918_1_1265132_1266208 | -
rxn90084_c0: S-methyl-5-thioribose kinase | ATP + 5'-deoxyribose → H+ + ADP + 5-Deoxyribose-1-phosphate | cytosol | 2.7.1.100 | NZ_CP028918_1_1263967_1265106 | -
rxn39251_c0: S-methyl-5-thioribose-1-phosphate isomerase | 5-Deoxyribose-1-phosphate ⇌ 5-deoxy-D-ribulose-1-phosphate-c0 | cytosol | 5.3.1.23 | NZ_CP028918_1_1265132_1266208 | -
rxn39252_c0: 5-deoxyribulose-1-phosphate aldolase | 5-deoxy-D-ribulose-1-phosphate-c0 ⇌ Acetaldehyde + Glycerone-phosphate | cytosol | 4.1.2.62 | - | -